Complex: Predicted complex KLRF1-TOMM40
Organism: Homo sapiens
Complex Portal accession: CPX-13424

Components:
- TOMM40 (Mitochondrial import receptor subunit TOM40 homolog, UniProt O96008)
- KLRF1 (Killer cell lectin-like receptor subfamily F member 1, UniProt Q9NZS2)

hu.MAP: huMAP3_13138.1
Evidence: machine learning method evidence used in automatic assertion (ECO:0008004)